L-histidine degradation into L-glutamate in Cyanistes caeruleus

Class: Amino-acid degradation. Proteins placed by automatic annotation (unreviewed entries).

Sub-pathway: N-formimidoyl-L-glutamate from L-histidine
Step 1 of 3: histidine ammonia-lyase (EC 4.3.1.3). Genes: HAL (A0A8C0ZDE8)
  L-histidine = trans-urocanate + NH4(+) [RHEA:21232]
Step 2 of 3: urocanate hydratase (EC 4.2.1.49). Genes: UROC1 (A0A8C0VPI9)
  4-imidazolone-5-propanoate = trans-urocanate + H2O [RHEA:13101]
Step 3 of 3: imidazolonepropionase (EC 3.5.2.7). Genes: AMDHD1 (A0A8C0UTQ0)
  4-imidazolone-5-propanoate + H2O = N-formimidoyl-L-glutamate [RHEA:23660]

Not placed at a step:
Other members. Genes: FTCD (A0A8C0VGD9)
